IMP biosynthesis via salvage pathway in Roseimaritima ulvae

Class: Purine metabolism. Proteins placed by automatic annotation (unreviewed entries).

Sub-pathway: IMP from hypoxanthine
Step 1 of 1: hypoxanthine phosphoribosyltransferase (EC 2.4.2.8). Genes: hpt (UC8_33860, A0A5B9QW88)
  GMP + diphosphate = guanine + 5-phospho-alpha-D-ribose 1-diphosphate [RHEA:25424]
  IMP + diphosphate = hypoxanthine + 5-phospho-alpha-D-ribose 1-diphosphate [RHEA:17973]
